Glycosylphosphatidylinositol-anchor biosynthesis in Perkinsus chesapeaki

Class: Glycolipid biosynthesis. Proteins placed by automatic annotation (unreviewed entries).

Other members. Genes: FOL47_008887 (A0A7J6LC26), GPI12 (FOL47_005892, A0A7J6LVG0), FOL47_003167 (A0A7J6M956), FOL47_002036 (A0A7J6MFS2), FOL47_010574 (A0A7J6MPB8), FOL47_007943 (A0A7J6MUN9), FOL47_003284 (A0A7J6N2T2), FOL47_005396 (A0A7J6N3H0)
